3-Hydroxy-3-methylglutaryl-CoA Lyase Deficiency (SMP0120440, PW121691)

Organism: Mus musculus
Category: Metabolite Pathway / Disease

Description:
3-Hydroxy-3-methylglutaryl-CoA lyase deficiency (3-Hydroxy-3-methylglutaric acidemia; Leucine metabolism, defect in, HMG-CoA lyase deficiency) is an autosomal recessive disease caused by a mutation in the HMGCL gene which codes for hydroxymethylglutaryl-CoA lyase. A deficiency in this enzyme results in accumulation of 3-hydroxymethylglutaric acid, 3-hydroxyisovaleric acid, 3-methylcrotonylglycine and 3-methylglutaconic acid (cis and trans form), and methylglutaric acid in urine; and ammonia in blood. Symptoms include cardiomyopathy, dehydration, hypotonia, lactic acidosis, and pancreatitis. Treatment includes a low-fat, low-protein, high-carbohydrate diet.

Steps:
1. Oxoglutaric acid + (S)-beta-Aminoisobutyric acid <=> L-Glutamic acid + (S)-Methylmalonic acid semialdehyde; enzyme: 4-aminobutyrate aminotransferase, mitochondrial (Abat); in Mitochondrion
2. Water + (S)-Methylmalonic acid semialdehyde + Oxygen => Methylmalonic acid + Hydrogen peroxide; in Mitochondrion
3. Methylmalonic acid => R-Methylmalonyl-CoA; in Mitochondrion
4. R-Methylmalonyl-CoA => Succinyl-CoA; enzyme: Methylmalonyl-CoA mutase, mitochondrial; EC 5.4.99.2; in Mitochondrion
5. NAD + Water + (S)-Methylmalonic acid semialdehyde => Methylmalonic acid + NADH; enzyme: Aldehyde dehydrogenase, mitochondrial (Aldh16a1); EC 1.2.1.3; in Mitochondrion
6. NAD + Water + (S)-Methylmalonic acid semialdehyde + Coenzyme A => Propionyl-CoA + Hydrogen carbonate + NADH; enzyme: Methylmalonate-semialdehyde dehydrogenase [acylating], mitochondrial (Aldh7a1); in Mitochondrion
7. Adenosine triphosphate + Propionyl-CoA + Hydrogen carbonate => S-Methylmalonyl-CoA + Adenosine diphosphate + Phosphate; enzyme: Propionyl-CoA carboxylase beta chain, mitochondrial (Pccb), Pyruvate carboxylase, mitochondrial (Pc); EC 6.4.1.3; in Mitochondrion
8. S-Methylmalonyl-CoA => R-Methylmalonyl-CoA; EC 5.1.99.1; in Mitochondrion
9. Oxoglutaric acid + L-Isoleucine => 3-Methyl-2-oxovaleric acid + L-Glutamic acid; EC 2.6.1.42; in Cytosol
10. Oxoglutaric acid + L-Valine => α-Ketoisovaleric acid + L-Glutamic acid; EC 2.6.1.42; in Cytosol
11. Oxoglutaric acid + L-Leucine => Ketoleucine + L-Glutamic acid; EC 2.6.1.42; in Cytosol
12. 3-Hydroxyisovaleryl-CoA => Water + 3-Methylcrotonyl-CoA; enzyme: Enoyl-CoA hydratase, mitochondrial (Echs1); EC 4.2.1.17; in Mitochondrion
13. Adenosine triphosphate + 3-Methylcrotonyl-CoA + Hydrogen carbonate => 3-Methylglutaconyl-CoA + Adenosine diphosphate; enzyme: Propionyl-CoA carboxylase beta chain, mitochondrial (Pccb), Pyruvate carboxylase, mitochondrial (Pc); EC 6.4.1.4; in Cytosol
14. Water + 3-Methylglutaconyl-CoA => 3-Hydroxy-3-methylglutaryl-CoA; EC 4.2.1.18; in Mitochondrion
15. 3-Hydroxy-3-methylglutaryl-CoA => Acetyl-CoA; enzyme: Hydroxymethylglutaryl-CoA lyase, mitochondrial (Hmgcl); EC 4.1.3.4; in Mitochondrion
16. 2 Acetyl-CoA => Acetoacetyl-CoA + Coenzyme A; enzyme: Acetyl-CoA acetyltransferase, mitochondrial; EC 2.3.1.9; in Mitochondrion
17. Acetoacetyl-CoA + Water + Acetyl-CoA => Coenzyme A + 3-Hydroxy-3-methylglutaryl-CoA; enzyme: Hydroxymethylglutaryl-CoA synthase, mitochondrial (Hmgcs2); EC 2.3.3.10; in Mitochondrion
18. 3-Hydroxy-3-methylglutaryl-CoA => Acetoacetic acid; enzyme: Hydroxymethylglutaryl-CoA lyase, mitochondrial (Hmgcl); EC 4.1.3.4; in Mitochondrial Matrix
19. Succinyl-CoA + Acetoacetic acid => Acetoacetyl-CoA + Succinic acid; enzyme: Succinyl-CoA:3-ketoacid coenzyme A transferase 2B, mitochondrial (Oxct2b); EC 2.8.3.5; in Mitochondrion
20. Ketoleucine + Thiamine pyrophosphate => Carbon dioxide + 3-Methyl-1-hydroxybutyl-ThPP; enzyme: 2-oxoisovalerate dehydrogenase (Pdha2, Pdhb); EC 1.2.4.4; in Mitochondrion
21. 3-Methyl-1-hydroxybutyl-ThPP + Lipoamide => S-(3-Methylbutanoyl)-dihydrolipoamide-E; enzyme: Pyruvate dehydrogenase E1 component subunit beta, mitochondrial (Pdhb), Pyruvate dehydrogenase E1 component subunit alpha, testis-specific form, mitochondrial (Pdha2); EC 1.2.4.4; in Mitochondrial Matrix
22. S-(3-Methylbutanoyl)-dihydrolipoamide-E + Coenzyme A => Isovaleryl-CoA + Dihydrolipoamide; enzyme: Dihydrolipoyllysine-residue succinyltransferase component of 2-oxoglutarate dehydrogenase complex, mitochondrial (Dlst); EC 2.3.1.168; in Mitochondrion
23. electron-transfer flavoprotein + Isovaleryl-CoA => Reduced electron-transfer flavoprotein + 3-Methylcrotonyl-CoA; EC 1.3.8.4; in Mitochondrion
24. electron-transfer flavoprotein + Isovaleryl-CoA <=> Reduced electron-transfer flavoprotein + 3-Methylcrotonyl-CoA; enzyme: Medium-chain specific acyl-CoA dehydrogenase, mitochondrial (Acadm); EC 1.3.8.7; in Mitochondrion
25. Dihydrolipoamide [Mitochondrion] + NAD [Mitochondrion] => Lipoamide [Mitochondrion] + NADH [Mitochondrial Matrix] + Hydrogen Ion [Mitochondrion]; enzyme: Dihydrolipoyl dehydrogenase E3 (Txnrd2) in Mitochondrial Matrix; EC 1.8.1.4
26. Lipoamide => S-(2-Methylpropionyl)-dihydrolipoamide-E; enzyme: Pyruvate dehydrogenase E1 component subunit beta, mitochondrial (Pdhb), Pyruvate dehydrogenase E1 component subunit alpha, testis-specific form, mitochondrial (Pdha2); EC 1.2.4.4; in Mitochondrial Matrix
27. Coenzyme A + S-(2-Methylpropionyl)-dihydrolipoamide-E => Isobutyryl-CoA + Dihydrolipoamide; enzyme: Dihydrolipoyllysine-residue succinyltransferase component of 2-oxoglutarate dehydrogenase complex, mitochondrial (Dlst); EC 2.3.1.168; in Mitochondrion
28. Isobutyryl-CoA + electron-transfer flavoprotein => Reduced electron-transfer flavoprotein + Methacrylyl-CoA; enzyme: Short-chain specific acyl-CoA dehydrogenase, mitochondrial (Acads), Short/branched chain specific acyl-CoA dehydrogenase, mitochondrial (Acadsb); EC 1.3.8.1; in Mitochondrion
29. Water + Methacrylyl-CoA => (S)-3-Hydroxyisobutyryl-CoA; enzyme: Enoyl-CoA hydratase, mitochondrial (Echs1); EC 4.2.1.17; in Mitochondrion
30. Water + (S)-3-Hydroxyisobutyryl-CoA => Coenzyme A + (S)-3-Hydroxyisobutyric acid; EC 3.1.2.4; in Mitochondrion
31. NAD + (S)-3-Hydroxyisobutyric acid => (S)-Methylmalonic acid semialdehyde + Hydrogen Ion + NADH; enzyme: Enoyl-CoA hydratase, mitochondrial (Echs1); EC 1.1.1.31; in Mitochondrion
32. Isobutyryl-CoA + electron-transfer flavoprotein <=> Reduced electron-transfer flavoprotein + Methacrylyl-CoA; enzyme: Medium-chain specific acyl-CoA dehydrogenase, mitochondrial (Acadm); EC 1.3.8.7; in Mitochondrion
33. Lipoamide + 2-Methyl-1-hydroxypropyl-ThPP => Thiamine pyrophosphate + S-(2-Methylbutanoyl)-dihydrolipoamide; enzyme: Pyruvate dehydrogenase E1 component subunit beta, mitochondrial (Pdhb), Pyruvate dehydrogenase E1 component subunit alpha, testis-specific form, mitochondrial (Pdha2); EC 1.2.4.4; in Cytosol
34. α-Ketoisovaleric acid + Thiamine pyrophosphate => Carbon dioxide + 2-Methyl-1-hydroxypropyl-ThPP; enzyme: 2-oxoisovalerate dehydrogenase (Pdhb, Pdha2); EC 1.2.4.4; in Cytosol
35. 3-Methyl-1-hydroxybutyl-ThPP + 2-Methyl-1-hydroxypropyl-ThPP => Thiamine pyrophosphate; enzyme: Pyruvate dehydrogenase E1 component subunit beta, mitochondrial (Pdhb), Pyruvate dehydrogenase E1 component subunit alpha, testis-specific form, mitochondrial (Pdha2); EC 1.2.4.4; in Mitochondrial Matrix
36. 3-Methyl-2-oxovaleric acid + Thiamine pyrophosphate => Carbon dioxide + 2-Methyl-1-hydroxypropyl-ThPP; enzyme: 2-oxoisovalerate dehydrogenase (Pdha2, Pdhb); EC 1.2.4.4; in Mitochondrion
37. 2-Methyl-1-hydroxypropyl-ThPP => S-(2-Methylpropionyl)-dihydrolipoamide-E; enzyme: Pyruvate dehydrogenase E1 component subunit beta, mitochondrial (Pdhb), Pyruvate dehydrogenase E1 component subunit alpha, testis-specific form, mitochondrial (Pdha2); EC 1.2.4.4; in Mitochondrial Matrix
38. Coenzyme A + S-(2-Methylbutanoyl)-dihydrolipoamide => 2-Methylbutyryl-CoA + Dihydrolipoamide; enzyme: Dihydrolipoyllysine-residue succinyltransferase component of 2-oxoglutarate dehydrogenase complex, mitochondrial (Dlst); EC 2.3.1.168; in Mitochondrion
39. 2-Methylbutyryl-CoA + electron-transfer flavoprotein <=> Tiglyl-CoA + Reduced electron-transfer flavoprotein; enzyme: Medium-chain specific acyl-CoA dehydrogenase, mitochondrial (Acadm); EC 1.3.8.7; in Mitochondrion
40. Water + Tiglyl-CoA => 2-Methyl-3-hydroxybutyryl-CoA; enzyme: Enoyl-CoA hydratase, mitochondrial (Echs1); EC 4.2.1.17; in Mitochondrion
41. NAD + 2-Methyl-3-hydroxybutyryl-CoA <=> 2-Methylacetoacetyl-CoA + NADH; enzyme: 3-hydroxyacyl-CoA dehydrogenase type-2 (Hsd17b10); in Mitochondrion
42. Coenzyme A + 2-Methylacetoacetyl-CoA => Propionyl-CoA + Acetyl-CoA; enzyme: 3-ketoacyl-CoA thiolase, mitochondrial (Acaa2); EC 2.3.1.16; in Mitochondrion
43. 2-Methylbutyryl-CoA + electron-transfer flavoprotein => Tiglyl-CoA + Reduced electron-transfer flavoprotein; enzyme: Short/branched chain specific acyl-CoA dehydrogenase, mitochondrial (Acadsb), Short-chain specific acyl-CoA dehydrogenase, mitochondrial (Acads); EC 1.3.8.1; in Mitochondrion

Linked pathways:
Pyrimidine Metabolism (SMP0000046) via (S)-beta-Aminoisobutyric acid; Citric Acid Cycle (SMP0000057) via Acetyl-CoA, Succinyl-CoA; Propanoate Metabolism (SMP0000016) via Propionyl-CoA

Proteins:
Pyruvate carboxylase, mitochondrial (Pc, Q05920); Pyruvate dehydrogenase E1 component subunit beta, mitochondrial (Pdhb, Q9D051); Pyruvate dehydrogenase E1 component subunit alpha, testis-specific form, mitochondrial (Pdha2, P35487); Propionyl-CoA carboxylase beta chain, mitochondrial (Pccb, Q99MN9); Dihydrolipoyllysine-residue succinyltransferase component of 2-oxoglutarate dehydrogenase complex, mitochondrial (Dlst, Q9D2G2); Thioredoxin reductase 2, mitochondrial (Txnrd2, Q9JLT4); 3-hydroxyacyl-CoA dehydrogenase type-2 (Hsd17b10, O08756); 3-ketoacyl-CoA thiolase, mitochondrial (Acaa2, Q8BWT1); 4-aminobutyrate aminotransferase, mitochondrial (Abat, P61922); Enoyl-CoA hydratase, mitochondrial (Echs1, Q8BH95); Short-chain specific acyl-CoA dehydrogenase, mitochondrial (Acads, Q07417); Short/branched chain specific acyl-CoA dehydrogenase, mitochondrial (Acadsb, Q9DBL1); Medium-chain specific acyl-CoA dehydrogenase, mitochondrial (Acadm, P45952); Hydroxymethylglutaryl-CoA synthase, mitochondrial (Hmgcs2, P54869); Hydroxymethylglutaryl-CoA lyase, mitochondrial (Hmgcl, P38060); Alpha-aminoadipic semialdehyde dehydrogenase (Aldh7a1, Q9DBF1); Aldehyde dehydrogenase family 16 member A1 (Aldh16a1, Q571I9); Succinyl-CoA:3-ketoacid coenzyme A transferase 2B, mitochondrial (Oxct2b, Q9ESL0)

Metabolites:
(S)-3-Hydroxyisobutyric acid; (S)-3-Hydroxyisobutyryl-CoA; (S)-Methylmalonic acid semialdehyde; (S)-beta-Aminoisobutyric acid; 2-Methyl-1-hydroxypropyl-ThPP; 2-Methyl-3-hydroxybutyryl-CoA; 2-Methylacetoacetyl-CoA; 2-Methylbutyryl-CoA; 3-Hydroxy-3-methylglutaryl-CoA; 3-Hydroxyisovaleryl-CoA; 3-Methyl-1-hydroxybutyl-ThPP; 3-Methyl-2-oxovaleric acid; 3-Methylcrotonyl-CoA; 3-Methylglutaconyl-CoA; Acetoacetic acid; Acetoacetyl-CoA; Acetyl-CoA; Adenosine diphosphate; Adenosine triphosphate; Carbon dioxide; Coenzyme A; Dihydrolipoamide; Hydrogen Ion; Hydrogen carbonate; Hydrogen peroxide; Isobutyryl-CoA; Isovaleryl-CoA; Ketoleucine; L-Glutamic acid; L-Isoleucine; L-Leucine; L-Valine; Lipoamide; Methacrylyl-CoA; Methylmalonic acid; NAD; NADH; Oxoglutaric acid; Oxygen; Phosphate; Propionyl-CoA; R-Methylmalonyl-CoA; Reduced electron-transfer flavoprotein; S-(2-Methylbutanoyl)-dihydrolipoamide; S-(2-Methylpropionyl)-dihydrolipoamide-E; S-(3-Methylbutanoyl)-dihydrolipoamide-E; S-Methylmalonyl-CoA; Succinic acid; Succinyl-CoA; Thiamine pyrophosphate; Tiglyl-CoA; Water; electron-transfer flavoprotein; α-Ketoisovaleric acid

References:
PMID 2116546, PMID 9817922, PMID 16141072, PMID 15489334, PMID 18034455, PMID 1581363, PMID 9268726, PMID 2185014, PMID 8102917, PMID 8617516